Organism: Slackia isoflavoniconvertens. Proteins placed by automatic annotation (unreviewed entries).

Sub-pathway: D-fructose 6-phosphate from N-acetylneuraminate
Step 3 of 5: N-acylglucosamine-6-phosphate 2-epimerase (EC 5.1.3.9). Genes: DMP05_03335 (A0A3N0IGW4)
  an N-acyl-D-glucosamine 6-phosphate = an N-acyl-D-mannosamine 6-phosphate [RHEA:23932]
Step 5 of 5: glucosamine-6-phosphate deaminase (EC 3.5.99.6). Genes: nagB (DMP05_01355, A0A3N0IJ64)
  alpha-D-glucosamine 6-phosphate + H2O = beta-D-fructose 6-phosphate + NH4(+) [RHEA:12172]

Pathway: N-acetylneuraminate degradation (amino-sugar metabolism) in Slackia isoflavoniconvertens.
